miR-455 (seed AUGUGCC)
Xenopus tropicalis, TargetScanHuman 8.0

Members: xtr-miR-455 UAUGUGCCCUUGGACUACAUCG

Method: default predictions from seed matches in 3' UTRs; a lower score predicts stronger repression; sites lie in this species' sequence aligned to the human 3' UTR, and genes are matched by the human symbol

Cumulative weighted context++ score -0.4 or lower (10):
- brd1 (bromodomain containing 1)
- clk3 (CDC like kinase 3)
- DNAH10OS
- gabrb2 (gamma-aminobutyric acid type A receptor beta2 subunit)
- kcnj2 (potassium inwardly rectifying channel subfamily J member 2)
- nxph1 (neurexophilin 1)
- peds1 (plasmanylethanolamine desaturase 1)
- srr (serine racemase)
- TMEM189-UBE2V1
- ube2v1 (ubiquitin conjugating enzyme E2 variant 1)

Score from -0.4 to -0.2 (13):
- kdm3b (lysine (K)-specific demethylase 3B)
- DDX3Y
- onecut2 (one cut homeobox 2)
- tshz3 (teashirt zinc finger homeobox 3)
- rps6ka3 (ribosomal protein S6 kinase A3)
- stt3b (STT3B, catalytic subunit of the oligosaccharyltransferase complex)
- cenpp (centromere protein P)
- ptbp2 (polypyrimidine tract binding protein 2)
- rc3h1 (ring finger and CCCH-type domains 1)
- baz1b (bromodomain adjacent to zinc finger domain 1B)
- irf2 (interferon regulatory factor 2)
- socs3 (suppressor of cytokine signaling 3)
- tnpo1 (transportin 1)

Score weaker than -0.2, or not scored (28):
ark2c, cpeb4, ddx3x, dyrk1a, fbxo33, igf1r, ints6, kdm6a, kpna3, ldlrad4, lin28b, lrrc40, malsu1, memo1, nfia, phf12, ppp2r5a, rab18, rnf111, shh, snap25, UTY, vcan, wdr45b, zc2hc1c,
zfand5, zfpm2, znf516
